# Other glycan degradation - Pengzhenrongella sicca
KEGG pathway psic00511
Organism: Pengzhenrongella sicca (Prokaryotes > Bacteria > Actinomycetota > Pengzhenrongella)
Derived from the reference map by orthology, which does not show that the pathway is active here.
Class: Metabolism > Glycan biosynthesis and metabolism

## Genes
J4E96_16620: family 20 glycosylhydrolase [K12373; EC 3.2.1.52]
J4E96_18155: glycoside hydrolase family 2 protein [K01192; EC 3.2.1.25]
J4E96_08580: alpha-L-fucosidase [K01206; EC 3.2.1.51]
J4E96_17060: alpha-L-fucosidase [K01206; EC 3.2.1.51]
